phospholipid desaturation

Organism: Zea mays Tzi8
Source: MaizeGDB_E2P2_Tzi8 E2P2 pathway table (computationally predicted pathway/genome database)

Identifier: PWY-762
Synonyms: fatty acid desaturation; polyunsaturated phospholipid biosynthesis
Pathway class: Phospholipid Biosynthesis
Evidence in the reference record: experimental
References: PMID 10677432

Summary (from the reference record of this pathway):
Fatty acids constitute a major component of plant membranes in the form of glycerolipids, mainly phosphoglycerolipids and glycosylglycerolipids. The majority of them have C16 or C18 carbon chains and are attached to the sn-1 and sn-2 positions of the glycerol backbone. In Arabidopsis, the major fatty acids are C16:0, C16:1, C16:2, C16:3, C18:1, C18:2, and C18:3. Unsaturated fatty acids are significant to membrane functions such as photosynthesis and cold tolerance. C16:3 and C18:3 together make up more than 90% of the fatty acid content of monogalactosyldiacylglycerol (MGDG), a major glycosylglycerolipid of leaf chloroplast membranes. C18:1 is desaturated from C18:0 in the form of stearoyl-ACP (oleate biosynthesis I (plants)) and is subsequently incorporated into glycerolipids. The rest of the unsaturated fatty acids, C16:1, C16:2, C16:3, C18:2 and C18:3, on the other hand, are desaturated from C16:0 or C18:1 after C16:0 and C18:1 are incorporated into glycerolipids. These latter desaturation processes are catalyzed by membrane-bound fatty acid desaturases, and occur in chloroplasts and ER. Fatty acid desaturation is best studied in Arabidopsis using desaturase mutants. The desaturation of phosphatidylglycerol occurs in the chloroplast, and the desaturation of phosphatidylcholine occurs in the ER. Note that desaturation occurs on both sn-1 and sn-2 acyl chains, and that the order of the desaturation steps on one chain versus the other is not known. Here, all the possible steps are presented.

Reaction steps:
1. 1-oleoyl-2-oleoyl-phosphatidylcholine + dioxygen + 2 ferrocytochrome b5 + 2 H+ => 1-linoleoyl-2-oleoyl-phosphatidylcholine + 2 H2O + 2 ferricytochrome b5 (EC 1.14.19.22; RXN-8320)
   enzyme: acyl-lipid omega-6 desaturase (cytochrome b5), encoded by Zm00042ab314420
2. 1-linoleoyl-2-oleoyl-phosphatidylcholine + dioxygen + 2 ferrocytochrome b5 + 2 H+ => 1-α-linolenoyl-2-oleoyl-phosphatidylcholine + 2 H2O + 2 ferricytochrome b5 (EC 1.14.19.25; RXN-8321)
   no enzyme is linked to this step in the database
3. 1-α-linolenoyl-2-oleoyl-phosphatidylcholine + dioxygen + 2 ferrocytochrome b5 + 2 H+ => 1-α-linolenoyl-2-linoleoyl-phosphatidylcholine + 2 H2O + 2 ferricytochrome b5 (EC 1.14.19.22; RXN-8330)
   no enzyme is linked to this step in the database
4. 1-oleoyl-2-oleoyl-phosphatidylcholine + dioxygen + 2 ferrocytochrome b5 + 2 H+ => 1-oleoyl-2-linoleoyl-phosphatidylcholine + 2 H2O + 2 ferricytochrome b5 (EC 1.14.19.22; RXN-8327)
   no enzyme is linked to this step in the database
5. 1-oleoyl-2-linoleoyl-phosphatidylcholine + dioxygen + 2 ferrocytochrome b5 + 2 H+ => 1-linoleoyl-2-linoleoyl-phosphatidylcholine + 2 H2O + 2 ferricytochrome b5 (EC 1.14.19.22; RXN-8322)
   no enzyme is linked to this step in the database
6. 1-linoleoyl-2-linoleoyl-phosphatidylcholine + dioxygen + 2 ferrocytochrome b5 + 2 H+ => 1-α-linolenoyl-2-linoleoyl-phosphatidylcholine + 2 H2O + 2 ferricytochrome b5 (EC 1.14.19.25; RXN-8323)
   no enzyme is linked to this step in the database
7. 1-α-linolenoyl-2-linoleoyl-phosphatidylcholine + dioxygen + 2 ferrocytochrome b5 + 2 H+ => 1-α-linolenoyl-2-α-linolenoyl-phosphatidylcholine + 2 H2O + 2 ferricytochrome b5 (EC 1.14.19.25; RXN-8331)
   no enzyme is linked to this step in the database
   follows step 3
8. 1-oleoyl-2-linoleoyl-phosphatidylcholine + dioxygen + 2 ferrocytochrome b5 + 2 H+ => 1-oleoyl-2-α-linolenoyl-phosphatidylcholine + 2 H2O + 2 ferricytochrome b5 (EC 1.14.19.25; RXN-8326)
   no enzyme is linked to this step in the database
   follows step 4
9. 1-oleoyl-2-α-linolenoyl-phosphatidylcholine + dioxygen + 2 ferrocytochrome b5 + 2 H+ => 1-linoleoyl-2-α-linolenoyl-phosphatidylcholine + 2 H2O + 2 ferricytochrome b5 (EC 1.14.19.22; RXN-8324)
   no enzyme is linked to this step in the database
10. 1-linoleoyl-2-oleoyl-phosphatidylcholine + dioxygen + 2 ferrocytochrome b5 + 2 H+ => 1-linoleoyl-2-linoleoyl-phosphatidylcholine + 2 H2O + 2 ferricytochrome b5 (EC 1.14.19.22; RXN-8328)
   no enzyme is linked to this step in the database
   follows step 1
11. 1-linoleoyl-2-linoleoyl-phosphatidylcholine + dioxygen + 2 ferrocytochrome b5 + 2 H+ => 1-linoleoyl-2-α-linolenoyl-phosphatidylcholine + 2 H2O + 2 ferricytochrome b5 (EC 1.14.19.25; RXN-8329)
   no enzyme is linked to this step in the database
   follows step 5
12. 1-linoleoyl-2-α-linolenoyl-phosphatidylcholine + dioxygen + 2 ferrocytochrome b5 + 2 H+ => 1-α-linolenoyl-2-α-linolenoyl-phosphatidylcholine + 2 H2O + 2 ferricytochrome b5 (EC 1.14.19.25; RXN-8325)
   no enzyme is linked to this step in the database
   follows step 9
13. 1-oleoyl-2-palmitoyl-phosphatidylglycerol + dioxygen + 2 reduced ferredoxin [iron-sulfur] cluster + 2 H+ => 1-linoleoyl-2-palmitoyl-phosphatidylglycerol + 2 H2O + 2 oxidized ferredoxin [iron-sulfur] cluster (EC 1.14.19.23; RXN-8316)
   no enzyme is linked to this step in the database
14. 1-linoleoyl-2-palmitoyl-phosphatidylglycerol + dioxygen + 2 reduced ferredoxin [iron-sulfur] cluster + 2 H+ => 1-α-linolenoyl-2-palmitoyl-phosphatidylglycerol + 2 H2O + 2 oxidized ferredoxin [iron-sulfur] cluster (EC 1.14.19.35; RXN-8317)
   no enzyme is linked to this step in the database
15. 1-α-linolenoyl-2-palmitoyl-phosphatidylglycerol + dioxygen + 2 reduced ferredoxin [iron-sulfur] cluster + 2 H+ => 1-α-linolenoyl-2-(3E)-hexadecenoyl-phosphatidylglycerol + 2 H2O + 2 oxidized ferredoxin [iron-sulfur] cluster (EC 1.14.19.43; RXN-8319)
   no enzyme is linked to this step in the database
16. 1-oleoyl-2-palmitoyl-phosphatidylglycerol + dioxygen + 2 reduced ferredoxin [iron-sulfur] cluster + 2 H+ => 1-oleoyl-2-(3E)-hexadecenoyl-phosphatidylglycerol + 2 H2O + 2 oxidized ferredoxin [iron-sulfur] cluster (EC 1.14.19.43; RXN-1725)
   enzyme: palmitoyl-[glycerolipid] 3-(E)-desaturase, encoded by Zm00042ab433030, Zm00042ab433070
17. 1-oleoyl-2-(3E)-hexadecenoyl-phosphatidylglycerol + dioxygen + 2 reduced ferredoxin [iron-sulfur] cluster + 2 H+ => 1-linoleoyl-2-(3E)-hexadecenoyl-phosphatidylglycerol + 2 H2O + 2 oxidized ferredoxin [iron-sulfur] cluster (EC 1.14.19.23; RXN-1726)
   enzyme: acyl-lipid (n+3)-(Z)-desaturase (ferredoxin), encoded by Zm00042ab041970
18. 1-linoleoyl-2-palmitoyl-phosphatidylglycerol + dioxygen + 2 reduced ferredoxin [iron-sulfur] cluster + 2 H+ => 1-linoleoyl-2-(3E)-hexadecenoyl-phosphatidylglycerol + 2 H2O + 2 oxidized ferredoxin [iron-sulfur] cluster (EC 1.14.19.43; RXN-8318)
   no enzyme is linked to this step in the database
   follows step 13
19. 1-linoleoyl-2-(3E)-hexadecenoyl-phosphatidylglycerol + dioxygen + 2 reduced ferredoxin [iron-sulfur] cluster + 2 H+ => 1-α-linolenoyl-2-(3E)-hexadecenoyl-phosphatidylglycerol + 2 H2O + 2 oxidized ferredoxin [iron-sulfur] cluster (EC 1.14.19.35; RXN-1727)
   enzyme: sn-2 acyl-lipid omega-3 desaturase (ferredoxin), encoded by Zm00042ab013970, Zm00042ab114760, Zm00042ab415110, Zm00042ab430880
   follows step 17
20. 1-palmitoyl-2-oleoyl-phosphatidylcholine + dioxygen + 2 ferrocytochrome b5 + 2 H+ => 1-palmitoyl-2-linoleoyl-phosphatidylcholine + 2 H2O + 2 ferricytochrome b5 (EC 1.14.19.22; RXN-8360)
   no enzyme is linked to this step in the database
21. 1-palmitoyl-2-linoleoyl-phosphatidylcholine + dioxygen + 2 ferrocytochrome b5 + 2 H+ => 1-palmitoyl-2-α-linolenoyl-phosphatidylcholine + 2 H2O + 2 ferricytochrome b5 (EC 1.14.19.25; RXN-8361)
   no enzyme is linked to this step in the database

Genes (8): Zm00042ab314420, Zm00042ab433030, Zm00042ab433070, Zm00042ab041970, Zm00042ab013970, Zm00042ab114760, Zm00042ab415110, Zm00042ab430880
